# Amino sugar and nucleotide sugar metabolism - Mycobacterium paraterrae
KEGG pathway mpaa00520
Organism: Mycobacterium paraterrae (Prokaryotes > Bacteria > Actinomycetota > Mycobacterium)
Derived from the reference map by orthology, which does not show that the pathway is active here.
Class: Metabolism > Glycan biosynthesis and metabolism

## UDP-MurNAc biosynthesis, Fru-6P => UDP-MurNAc (module M00995, complete in this genome)
1. D-Fructose 6-phosphate => D-Glucosamine 6-phosphate. L-Glutamine + D-Fructose 6-phosphate <=> L-Glutamate + D-Glucosamine 6-phosphate (R00768, EC 2.6.1.16). Catalysed by glutamine---fructose-6-phosphate transaminase (isomerizing): glmS (MKK62_19510).
2. D-Glucosamine 6-phosphate <=> alpha-D-Glucosamine 1-phosphate. alpha-D-Glucosamine 1-phosphate <=> D-Glucosamine 6-phosphate (R02060, EC 5.4.2.10). Catalysed by phosphoglucosamine mutase: glmM (MKK62_19535).
3. alpha-D-Glucosamine 1-phosphate => N-Acetyl-alpha-D-glucosamine 1-phosphate. Acetyl-CoA + alpha-D-Glucosamine 1-phosphate <=> CoA + N-Acetyl-alpha-D-glucosamine 1-phosphate (R05332, EC 2.3.1.157). Catalysed by bifunctional UDP-N-acetylglucosamine pyrophosphorylase / glucosamine-1-phosphate N-acetyltransferase: glmU (MKK62_05105).
4. N-Acetyl-alpha-D-glucosamine 1-phosphate => UDP-N-acetyl-alpha-D-glucosamine. UTP + N-Acetyl-alpha-D-glucosamine 1-phosphate <=> Diphosphate + UDP-N-acetyl-alpha-D-glucosamine (R00416, EC 2.7.7.23). Catalysed by bifunctional UDP-N-acetylglucosamine pyrophosphorylase / glucosamine-1-phosphate N-acetyltransferase: glmU.
5. UDP-N-acetyl-alpha-D-glucosamine => UDP-N-acetyl-3-(1-carboxyvinyl)-D-glucosamine. Phosphoenolpyruvate + UDP-N-acetyl-alpha-D-glucosamine <=> UDP-N-acetyl-3-(1-carboxyvinyl)-D-glucosamine + Orthophosphate (R00660, EC 2.5.1.7). Catalysed by UDP-N-acetylglucosamine 1-carboxyvinyltransferase: murA (MKK62_07325).
6. UDP-N-acetyl-3-(1-carboxyvinyl)-D-glucosamine => UDP-N-acetylmuramate. UDP-N-acetylmuramate + NAD+ <=> UDP-N-acetyl-3-(1-carboxyvinyl)-D-glucosamine + NADH + H+ (R03191, EC 1.3.1.98). Catalysed by UDP-N-acetylmuramate dehydrogenase: MKK62_21355. Alternatively: UDP-N-acetylmuramate + NADP+ <=> UDP-N-acetyl-3-(1-carboxyvinyl)-D-glucosamine + NADPH + H+ (R03192, EC 1.3.1.98). Catalysed by UDP-N-acetylmuramate dehydrogenase: MKK62_21355.

## UDP-Glc biosynthesis, Glc => UDP-Glc (module M00549, complete in this genome)
1. alpha-D-Glucose => alpha-D-Glucose 6-phosphate. ATP + alpha-D-Glucose <=> ADP + alpha-D-Glucose 6-phosphate (R01786, EC 2.7.1.2). Catalysed by glucokinase: MKK62_20300. Alternatively: Polyphosphate + alpha-D-Glucose <=> Polyphosphate + alpha-D-Glucose 6-phosphate (R02189, EC 2.7.1.63). Catalysed by polyphosphate glucokinase: MKK62_15150.
2. alpha-D-Glucose 6-phosphate <=> D-Glucose 1-phosphate. D-Glucose 1-phosphate <=> alpha-D-Glucose 6-phosphate (R00959, EC 5.4.2.2). Catalysed by phosphoglucomutase: pgm (MKK62_17170).
3. D-Glucose 1-phosphate <=> UDP-glucose. UTP + D-Glucose 1-phosphate <=> Diphosphate + UDP-glucose (R00289, EC 2.7.7.9). Catalysed by UTP--glucose-1-phosphate uridylyltransferase: MKK62_04785.

## GDP-Man biosynthesis, Fru-6P => GDP-Man (module M01000, complete in this genome)
1. D-Fructose 6-phosphate <=> D-Mannose 6-phosphate. D-Mannose 6-phosphate <=> D-Fructose 6-phosphate (R00772, EC 5.3.1.8). Catalysed by mannose-6-phosphate isomerase: manA (MKK62_18590).
2. D-Mannose 6-phosphate <=> D-Mannose 1-phosphate (R01818, EC 5.4.2.8). Catalysed by phosphomannomutase: MKK62_18600, MKK62_18940.
3. D-Mannose 1-phosphate <=> GDP-mannose. GTP + D-Mannose 1-phosphate <=> Diphosphate + GDP-mannose (R00885, EC 2.7.7.13). Catalysed by mannose-1-phosphate guanylyltransferase: MKK62_18635.

## UDP-Gal biosynthesis, Gal => UDP-Gal (module M00554, complete in this genome)
1. alpha-D-Galactose => alpha-D-Galactose 1-phosphate. ATP + alpha-D-Galactose <=> ADP + alpha-D-Galactose 1-phosphate (R01092, EC 2.7.1.6). Catalysed by galactokinase: MKK62_20745.
2. alpha-D-Galactose 1-phosphate <=> UDP-alpha-D-galactose. UDP-glucose + alpha-D-Galactose 1-phosphate <=> D-Glucose 1-phosphate + UDP-alpha-D-galactose (R00955, EC 2.7.7.12). Catalysed by UDPglucose--hexose-1-phosphate uridylyltransferase: galT (MKK62_20750).

## UDP-Galf biosynthesis, UDP-Glc => UDP-Galf (module M01004, complete in this genome)
1. UDP-glucose <=> UDP-alpha-D-galactose (R00291, EC 5.1.3.2). Catalysed by UDP-glucose 4-epimerase: MKK62_02060, MKK62_21265.
2. UDP-alpha-D-galactose <=> UDP-alpha-D-galactofuranose (R00505, EC 5.4.99.9). Catalysed by UDP-galactopyranose mutase: glf (MKK62_00420).

## Further reactions
UDP-glucose => UDP-glucuronate. UDP-glucose + H2O + 2 NAD+ <=> UDP-glucuronate + 2 NADH + 2 H+ (R00286, EC 1.1.1.22). Catalysed by UDPglucose 6-dehydrogenase: MKK62_15995, MKK62_22500.
N-Acetyl-D-glucosamine 6-phosphate => D-Glucosamine 6-phosphate. N-Acetyl-D-glucosamine 6-phosphate + H2O <=> D-Glucosamine 6-phosphate + Acetate (R02059, EC 3.5.1.25). Catalysed by N-acetylglucosamine-6-phosphate deacetylase: nagA (MKK62_19045).
Chitobiose => N-Acetyl-D-glucosamine. Chitobiose + H2O <=> 2 N-Acetyl-D-glucosamine (R00022, EC 3.2.1.52). Catalysed by beta-N-acetylhexosaminidase: MKK62_22990.
N-Acetylmuramic acid 6-phosphate <=> N-Acetyl-D-glucosamine 6-phosphate. (R)-Lactate + N-Acetyl-D-glucosamine 6-phosphate <=> N-Acetylmuramic acid 6-phosphate + H2O (R08555, EC 4.2.1.126). Catalysed by N-acetylmuramic acid 6-phosphate etherase: murQ (MKK62_20525).
alpha-D-Glucose 6-phosphate <=> beta-D-Fructose 6-phosphate (R02740, EC 5.3.1.9). Catalysed by glucose-6-phosphate isomerase: pgi (MKK62_04575).
alpha-D-Glucose 6-phosphate <=> D-Fructose 6-phosphate (R13199, EC 5.3.1.9). Catalysed by glucose-6-phosphate isomerase: pgi.
D-Glucose 1-phosphate <=> ADP-glucose. ATP + D-Glucose 1-phosphate <=> Diphosphate + ADP-glucose (R00948, EC 2.7.7.27). Catalysed by glucose-1-phosphate adenylyltransferase: glgC (MKK62_06380).
D-Glucose 1-phosphate => dTDP-glucose. dTTP + D-Glucose 1-phosphate <=> Diphosphate + dTDP-glucose (R02328, EC 2.7.7.24). Catalysed by glucose-1-phosphate thymidylyltransferase: rfbA (MKK62_22485).
UDP-L-arabinose <=> UDP-L-arabinofuranose (R09009, EC 5.4.99.9). Catalysed by UDP-galactopyranose mutase: glf.
D-Fructose => D-Fructose 6-phosphate. ATP + D-Fructose <=> ADP + D-Fructose 6-phosphate (R00760, EC 2.7.1.4). Catalysed by fructokinase: MKK62_04450.

## Modules complete in this genome
UDP-Glc biosynthesis, Glc => UDP-Glc (M00549)
UDP-Gal biosynthesis, Gal => UDP-Gal (M00554)
UDP-GlcNAc biosynthesis, prokaryotes, Fru-6P => UDP-GlcNAc (M00909)
UDP-MurNAc biosynthesis, Fru-6P => UDP-MurNAc (M00995)
UDP-Galf biosynthesis, UDP-Glc => UDP-Galf (M01004)
GDP-Man biosynthesis, Fru-6P => GDP-Man (M01000)
